L-lysine degradation via saccharopine pathway in Glossina palpalis gambiensis

Class: Amino-acid degradation. Proteins placed by automatic annotation (unreviewed entries).

Sub-pathway: glutaryl-CoA from L-lysine
Step 1 of 6: saccharopine dehydrogenase (NAD(+), L-glutamate-forming) (EC 1.5.1.9); saccharopine dehydrogenase (NADP(+), L-lysine-forming) (EC 1.5.1.8). Genes: GPPI023891 (A0A1B0BAF3)
  L-saccharopine + NAD(+) + H2O = (S)-2-amino-6-oxohexanoate + L-glutamate + NADH + H(+) [RHEA:24520]
  L-saccharopine + NADP(+) + H2O = L-lysine + 2-oxoglutarate + NADPH + H(+) [RHEA:19373]
Step 6 of 6: dihydrolipoyllysine-residue succinyltransferase (EC 2.3.1.61). Genes: GPPI049917 (A0A1B0C5S9)
  N(6)-[(R)-dihydrolipoyl]-L-lysyl-[protein] + succinyl-CoA = N(6)-[(R)-S(8)-succinyldihydrolipoyl]-L-lysyl-[protein] + CoA [RHEA:15213]

Not placed at a step:
Other members. Genes: GPPI040754 (A0A1B0BUA5)
